Polycyclic aromatic hydrocarbon degradation in Clostridium fungisolvens
Subsystem of Clostridium_fungisolvens_TW1 (FreilichLab/Supplementary_methanogenesis), a genome-scale metabolic model of Clostridium fungisolvens. It holds 3 reactions and 3 genes.
The model file names no subsystems; reactions are grouped by the subsystem or pathway that their identifiers have in BiGG, VMH, KEGG or MetaCyc, so a group may be only a fragment of its pathway.

1. rxn03921 (rxn03921_c0), EC 1.2.1.-
   NAD + 1-Hydroxy-2-naphthaldehyde + H2O <=> NADH + 2 H+ + 1-Hydroxy-2-naphthoate  (cytosol_0)
   Genes: fig_6666666_901739_peg_2918 or fig_6666666_901739_peg_3512

2. 2 formylbenzoate NAD plus oxidoreductase (rxn03915_c0), EC 1.2.1.78
   NAD + o-Formylbenzoic acid + H2O <=> NADH + 2 H+ + Phthalate  (cytosol_0)
   Genes: fig_6666666_901739_peg_2918 or fig_6666666_901739_peg_3512

3. rxn07609 (rxn07609_c0), EC 3.7.1.-
   2-Hydroxy-6-oxo-6-(2-carboxyphenyl)-hexa-2,4-dienoate + H2O <=> H+ + Oxopent-4-enoate + Phthalate  (cytosol_0)
   Genes: fig_6666666_901739_peg_3807